Organism: Mus musculus (translated from human by orthology)
Evidence: text mining, prediction, high-throughput screens or automatic expansion of pathway diagrams; not curated as such by hand

Text-mined or predicted regulation:
- Transcription factors without a cited paper, each regulates transcription of [this gene product]: Ctcf [PAZAR, DoRothEA confidence D]

Target: Or2t44
Identifier: Q7TRZ7